RBM3: predicted functional interactions
Reactome functional interaction network. Organism: Homo sapiens.

- RBM3 has a predicted functional interaction (classifier score) with HNRNPK (0.91).